EMBL GEMs Polaribacter vadi LPB0003: Nucleotide Salvage Pathway
Organism: Polaribacter vadi LPB0003
90 reactions and 45 genes.
The model file names no subsystems; reactions are grouped by the subsystem or pathway that their identifiers have in BiGG, VMH, KEGG or MetaCyc, so a group may be only a fragment of its pathway.

reaction | equation | compartment | EC | gene rule | PMID
Adenylate kinase | AMP + ATP <=> 2 ADP | cytosol | 2.7.4.3 | WP_083187331.1 | -
Adentylate kinase (GTP) | AMP + GTP <=> ADP + GDP | cytosol | 2.7.4.4 | WP_065319880.1 or WP_083187331.1 | -
Ap4A synthetase | 2 ATP + H+ => P1,P4-Bis(5'-adenosyl) tetraphosphate + Diphosphate | cytosol | 2.7.7 | WP_065317805.1 | -
Ap4A hydrolase | P1,P4-Bis(5'-adenosyl) tetraphosphate + H2O => 2 ADP + 2 H+ | cytosol | 3.6.1.41 | WP_065320080.1 | -
ATP amine hydrolysis (spontaneous) | ATP + H+ + H2O => ITP + Ammonium | cytosol | 3.5.4.18 | none (spontaneous) | -
Adentylate kinase (ITP) | AMP + ITP <=> ADP + IDP | cytosol | - | WP_083187331.1 | -
Nucleoside-triphosphatase (ITP) | H2O + ITP => H+ + IDP + Phosphate | cytosol | 3.6.1.5 | WP_065320457.1 | -
Nucleoside triphosphate pyrophosphorylase (itp) | H2O + ITP => H+ + IMP + Diphosphate | cytosol | 3.6.1.8 | WP_065318246.1 or WP_065320661.1 | -
5'-nucleotidase (IMP) | H2O + IMP => Inosine + Phosphate | cytosol | 3.1.3.5 | WP_065317744.1 or WP_065319321.1 | -
Purine-nucleoside phosphorylase (Inosine) | Inosine + Phosphate <=> Hypoxanthine + Alpha-D-Ribose 1-phosphate | cytosol | 2.4.2.15 | WP_065317820.1 or WP_065319006.1 | -
Hypoxanthine dehydrogenase | H2O + Hypoxanthine + NAD+ => H+ + NADH + Xanthine | cytosol | 1.17.1.4 | WP_065317679.1 or WP_065317680.1 or (WP_065317682.1 and WP_065319745.1 and WP_065319746.1) | -
Purine-nucleoside phosphorylase (Xanthosine) | Phosphate + Xanthosine <=> Alpha-D-Ribose 1-phosphate + Xanthine | cytosol | 2.4.2.1 | WP_065317820.1 or WP_065319006.1 | -
Purine-nucleoside phosphorylase (Adenosine) | Adenosine + Phosphate <=> Adenine + Alpha-D-Ribose 1-phosphate | cytosol | 2.4.2.1 | WP_065317820.1 or WP_065319006.1 | -
Adenine deaminase | Adenine + H+ + H2O => Hypoxanthine + Ammonium | cytosol | 3.5.4.2 | WP_065318547.1 | -
Purine-nucleoside phosphorylase (Deoxyinosine) | Deoxyinosine + Phosphate <=> 2-Deoxy-D-ribose 1-phosphate + Hypoxanthine | cytosol | 2.4.2.4 | WP_065317820.1 or WP_065319006.1 | -
Deoxyuridine phosphorylase | Deoxyuridine + Phosphate <=> 2-Deoxy-D-ribose 1-phosphate + Uracil | cytosol | 2.4.2.4 | WP_065317820.1 | -
Purine-nucleoside phosphorylase (Deoxyadenosine) | Deoxyadenosine + Phosphate <=> 2-Deoxy-D-ribose 1-phosphate + Adenine | cytosol | 2.4.2.1 | WP_065317820.1 or WP_065319006.1 | -
Purine-nucleoside phosphorylase (Deoxyguanosine) | Deoxyguanosine + Phosphate <=> 2-Deoxy-D-ribose 1-phosphate + Guanine | cytosol | 2.4.2.4 | WP_065317820.1 or WP_065319006.1 | -
Thymidine phosphorylase | Phosphate + Thymidine <=> 2-Deoxy-D-ribose 1-phosphate + Thymine | cytosol | 2.4.2.4 | - | -
Guanine deaminase | Guanine + H+ + H2O => Ammonium + Xanthine | cytosol | 3.5.4.3 | WP_065318186.1 or WP_065318545.1 | -
Xanthine dehydrogenase | H2O + NAD+ + Xanthine => H+ + NADH + Urate | cytosol | 1.17.1.4 | WP_065317679.1 or WP_065317680.1 or (WP_065317682.1 and WP_065319745.1 and WP_065319746.1) | -
Purine-nucleoside phosphorylase (Guanosine) | Guanosine + Phosphate <=> Guanine + Alpha-D-Ribose 1-phosphate | cytosol | 2.4.2.15 | WP_065317820.1 or WP_065319006.1 | -
Uracil phosphoribosyltransferase | 5-Phospho-alpha-D-ribose 1-diphosphate + Uracil => Diphosphate + UMP | cytosol | 2.4.2.9 | WP_065318393.1 or WP_065318865.1 or WP_065319883.1 | -
5'-nucleotidase (UMP) | H2O + UMP => Phosphate + Uridine | cytosol | 3.1.3.5 | WP_065317744.1 or WP_065319321.1 or WP_065319322.1 or WP_065320252.1 | -
Uridine kinase  ATPUridine | ATP + Uridine => ADP + H+ + UMP | cytosol | 2.7.1.48 | WP_065318780.1 | -
UMP kinase | ATP + UMP <=> ADP + UDP | cytosol | 2.7.4.4 | WP_065317821.1 or WP_065318504.1 | -
Uridine kinase (GTP:Uridine) | GTP + Uridine => GDP + H+ + UMP | cytosol | 2.7.1.48 | WP_065318780.1 | -
Cytosine deaminase | Cytosine + H+ + H2O => Ammonium + Uracil | cytosol | 3.5.4.1 | WP_065320408.1 | -
Cytidylate kinase (CMP) | ATP + CMP <=> ADP + CDP | cytosol | 2.7.4.25 | WP_065318504.1 | -
Nucleoside-diphosphate kinase (ATP:CDP) | ATP + CDP <=> ADP + CTP | cytosol | 2.7.4.6 | WP_065318341.1 | -
Nucleoside-triphosphatase (CTP) | CTP + H2O => CDP + H+ + Phosphate | cytosol | 3.6.1.5 | WP_065320457.1 | -
Pyruvate kinase(4) | CDP + H+ + Phosphoenolpyruvate => CTP + Pyruvate | cytosol | 2.7.1.40 | WP_065319740.1 | -
Nucleoside triphosphate pyrophosphorylase (ctp) | CTP + H2O => CMP + H+ + Diphosphate | cytosol | 3.6.1.8 | WP_065320661.1 | -
Ribonucleoside triphosphate reductase  CTP | CTP + Reduced thioredoxin => DCTP + H2O + Oxidized thioredoxin | cytosol | 1.17.4.2 | WP_065318899.1 | -
Nucleoside-diphosphate kinase (ATP:dCDP) | ATP + DCDP <=> ADP + DCTP | cytosol | 2.7.4.6 | WP_065318341.1 | -
Nucleoside triphosphate pyrophosphorylase (dctp) | DCTP + H2O => DCMP + H+ + Diphosphate | cytosol | 3.6.1.65 | WP_065320661.1 | -
Cytidylate kinase (dCMP) | ATP + DCMP <=> ADP + DCDP | cytosol | 2.7.4.25 | WP_065318504.1 | -
5'-nucleotidase (dCMP) | DCMP + H2O => Deoxycytidine + Phosphate | cytosol | 3.1.3.89 | WP_065317744.1 or WP_065319321.1 or WP_065319322.1 | -
Deoxycytidine deaminase | Deoxycytidine + H+ + H2O => Deoxyuridine + Ammonium | cytosol | 3.5.4.5 | WP_065318603.1 | -
Deoxyuridine kinase (ATP:Deoxyuridine) | ATP + Deoxyuridine => ADP + DUMP + H+ | cytosol | 2.7.1.21 | WP_065320002.1 | -
5'-nucleotidase (dUMP) | DUMP + H2O => Deoxyuridine + Phosphate | cytosol | 3.1.3.89 | WP_065317744.1 or WP_065319321.1 or WP_065319322.1 or WP_065320252.1 | -
Thymidylate synthase | DUMP + 5,10-Methylenetetrahydrofolate => 7,8-Dihydrofolate + DTMP | cytosol | 2.1.1.45 | WP_065320309.1 or WP_065320626.1 | -
DTMP kinase | ATP + DTMP <=> ADP + DTDP | cytosol | 2.7.4.9 | - | -
Nucleoside-diphosphate kinase (ATP:dTDP) | ATP + DTDP <=> ADP + DTTP | cytosol | 2.7.4.6 | WP_065318341.1 | -
Nucleoside triphosphate pyrophosphorylase (dttp) | DTTP + H2O => DTMP + H+ + Diphosphate | cytosol | 3.6.1.19 | WP_065320661.1 | -
5'-nucleotidase (dTMP) | DTMP + H2O => Phosphate + Thymidine | cytosol | 3.1.3.89 | WP_065317744.1 or WP_065319321.1 or WP_065319322.1 or WP_065320252.1 | -
Thymidine kinase (ATP:thymidine) | ATP + Thymidine => ADP + DTMP + H+ | cytosol | 2.7.1.21 | WP_065320002.1 | -
Uridylate kinase (dUMP) | ATP + DUMP <=> ADP + DUDP | cytosol | 2.7.4.9 | WP_065318504.1 | -
Nucleoside-diphosphate kinase (ATP:dUDP) | ATP + DUDP <=> ADP + DUTP | cytosol | 2.7.4.6 | WP_065318341.1 | -
DUTP diphosphatase | DUTP + H2O => DUMP + H+ + Diphosphate | cytosol | 3.6.1.23 | WP_065319630.1 or WP_065320661.1 | -
Ribonucleoside-diphosphate reductase (CDP) | CDP + Reduced thioredoxin => DCDP + H2O + Oxidized thioredoxin | cytosol | 1.17.4.1 | WP_065319931.1 or WP_065320413.1 or WP_065320483.1 | -
GTP amine hydrolysis (spontaneous) | GTP + H+ + H2O => Ammonium + XTP | cytosol | - | none (spontaneous) | -
Nucleoside triphosphate pyrophosphorylase (xtp) | H2O + XTP => H+ + Diphosphate + Xanthosine 5'-phosphate | cytosol | 3.6.1.66 | WP_065318246.1 | -
5'-nucleotidase (XMP) | H2O + Xanthosine 5'-phosphate => Phosphate + Xanthosine | cytosol | 3.1.3.5 | WP_065317744.1 or WP_065319321.1 or WP_065319322.1 | -
Nucleoside-diphosphate kinase (ATP:GDP) | ATP + GDP <=> ADP + GTP | cytosol | 2.7.4.6 | WP_065318341.1 | -
Nucleoside-diphosphate kinase (ATP:UDP) | ATP + UDP <=> ADP + UTP | cytosol | 2.7.4.6 | WP_065318341.1 | -
Nucleoside triphosphate pyrophosphorylase (utp) | H2O + UTP => H+ + Diphosphate + UMP | cytosol | 3.6.1.8 | WP_065320661.1 | -
Ribonucleoside triphosphate reductase  UTP | Reduced thioredoxin + UTP => DUTP + H2O + Oxidized thioredoxin | cytosol | 1.17.4.2 | WP_065318899.1 | -
Nicotinate-nucleotide adenylyltransferase | ATP + H+ + Nicotinate D-ribonucleotide <=> Deamino-NAD+ + Diphosphate | cytosol | 2.7.7.18 | WP_065319879.1 | -
5'-nucleotidase (UMP) | H2O + UMP => Phosphate + Uridine | periplasm | 3.1.3.5 | WP_065319321.1 | -
5'-nucleotidase (CMP) | CMP + H2O => Cytidine + Phosphate | cytosol | 3.1.3.91 | WP_065317744.1 or WP_065319321.1 or WP_065319322.1 | -
Cytidine deaminase | Cytidine + H+ + H2O => Ammonium + Uridine | cytosol | 3.5.4.5 | WP_065318603.1 | -
ATP:cytidine 5'-phosphotransferase | ATP + Cytidine => ADP + CMP + H+ | cytosol | 2.7.1.48 | WP_065318780.1 | -
Cytidine kinase (GTP) | Cytidine + GTP => CMP + GDP + H+ | cytosol | 2.7.1.48 | WP_065318780.1 | -
5'-nucleotidase (AMP) | AMP + H2O => Adenosine + Phosphate | cytosol | 3.1.3.5 | WP_065317744.1 or WP_065319321.1 or WP_065319322.1 | -
Adenosine kinase | Adenosine + ATP => ADP + AMP + H+ | cytosol | 2.7.1.74 | WP_065319975.1 or WP_065320363.1 or WP_083187331.1 | -
Nucleoside-triphosphatase (GTP) | GTP + H2O => GDP + H+ + Phosphate | cytosol | 3.6.5.6 | WP_065320457.1 | -
Nucleoside triphosphate pyrophosphorylase (gtp) | GTP + H2O => GMP + H+ + Diphosphate | cytosol | 3.6.1.8 | WP_065318653.1 or WP_065320661.1 | -
Guanylate kinase (GMP:ATP) | ATP + GMP <=> ADP + GDP | cytosol | 2.7.4.8 | WP_065319880.1 | -
5'-nucleotidase (GMP) | GMP + H2O => Guanosine + Phosphate | cytosol | 3.1.3.5 | WP_065317744.1 or WP_065319321.1 or WP_065319322.1 | -
Nucleoside triphosphate pyrophosphorylase (atp) | ATP + H2O => AMP + H+ + Diphosphate | cytosol | 3.6.1.8 | WP_065320661.1 | -
Pyruvate kinase(2) | H+ + Phosphoenolpyruvate + UDP => Pyruvate + UTP | cytosol | 2.7.1.40 | WP_065319740.1 | -
Pyruvate kinase(3) | GDP + H+ + Phosphoenolpyruvate => GTP + Pyruvate | cytosol | 2.7.1.40 | WP_065319740.1 | -
Ribonucleoside-diphosphate reductase (ADP) | ADP + Reduced thioredoxin => DADP + H2O + Oxidized thioredoxin | cytosol | 1.17.4.1 | WP_065319931.1 or WP_065320413.1 or WP_065320483.1 | -
Deoxyadenylate kinase | ATP + DAMP <=> ADP + DADP | cytosol | 2.7.4.3 | WP_065320653.1 or WP_083187331.1 | -
Nucleoside-diphosphate kinase (ATP:dADP) | ATP + DADP <=> ADP + DATP | cytosol | 2.7.4.6 | WP_065318341.1 | -
DATP amine hydrolysis (spontaneous) | DATP + H+ + H2O => DITP + Ammonium | cytosol | - | none (spontaneous) | -
Nucleoside triphosphate pyrophosphorylase (ditp) | DITP + H2O => DIMP + H+ + Diphosphate | cytosol | 3.6.1.66 | WP_065318246.1 or WP_065320661.1 | -
5'-nucleotidase (dIMP) | DIMP + H2O => Deoxyinosine + Phosphate | cytosol | - | - | -
Nucleoside triphosphate pyrophosphorylase (datp) | DATP + H2O => DAMP + H+ + Diphosphate | cytosol | 3.6.1.19 | WP_065320661.1 | -
5'-nucleotidase (dAMP) | DAMP + H2O => Deoxyadenosine + Phosphate | cytosol | 3.1.3.89 | WP_065317744.1 or WP_065319321.1 or WP_065319322.1 | -
Ribonucleoside-diphosphate reductase (GDP) | GDP + Reduced thioredoxin => DGDP + H2O + Oxidized thioredoxin | cytosol | 1.17.4.1 | WP_065319931.1 or WP_065320413.1 or WP_065320483.1 | -
Deoxyguanylate kinase (dGMP:ATP) | ATP + DGMP <=> ADP + DGDP | cytosol | 2.7.4.8 | WP_065319880.1 | -
Nucleoside-diphosphate kinase (ATP:dGDP) | ATP + DGDP <=> ADP + DGTP | cytosol | 2.7.4.6 | WP_065318341.1 | -
Nucleoside triphosphate pyrophosphorylase (dgtp) | DGTP + H2O => DGMP + H+ + Diphosphate | cytosol | 3.6.1.19 | WP_065318653.1 or WP_065320661.1 | -
5'-nucleotidase (dGMP) | DGMP + H2O => Deoxyguanosine + Phosphate | cytosol | 3.1.3.89 | WP_065317744.1 or WP_065319321.1 or WP_065319322.1 | -
Nucleoside triphosphate tripolyhydrolase | DGTP + H2O => Deoxyguanosine + Inorganic triphosphate | cytosol | 3.1.5.1 | WP_065320412.1 | -
Ribonucleoside-diphosphate reductase (UDP) | Reduced thioredoxin + UDP => DUDP + H2O + Oxidized thioredoxin | cytosol | 1.17.4.1 | WP_065319931.1 or WP_065320413.1 or WP_065320483.1 | -
Ribonucleoside triphosphate reductase  ATP | ATP + Reduced thioredoxin => DATP + H2O + Oxidized thioredoxin | cytosol | 1.17.4.2 | WP_065318899.1 | -
Ribonucleoside triphosphate reductase  GTP | GTP + Reduced thioredoxin => DGTP + H2O + Oxidized thioredoxin | cytosol | 1.17.4.2 | WP_065318899.1 | -